One subsystem of 2780086.3 (emmamglass/ProbioticsAndWomensHealth), a genome-scale metabolic model of Sandaracinobacteroides hominis: 38 reactions and 47 genes.
The model file names no subsystems; reactions are grouped by the subsystem or pathway that their identifiers have in BiGG, VMH, KEGG or MetaCyc, so a group may be only a fragment of its pathway.
Identifiers like tbh:Tbon_06950 are KEGG genes, often of other species, which seem to stand in for this genome's matching genes.

reaction | equation | compartment | EC | gene rule | PMID
N-Acetylputrescine:oxygen | N-Acetylputrescine + H2O + O2 → N4-Acetylaminobutanal + NH3 + H2O2 | cytosol | 1.4.3.4 | tbh:Tbon_06950 or not:C7W88_18855 or nre:BES08_22430 | -
N4-Acetylaminobutanal:NAD+ oxidoreductase | H2O + NAD + N4-Acetylaminobutanal ⇌ 4-Acetamidobutanoate + NADH + 2 H+ | cytosol | 1.2.1.3 | sand:H3309_11305 or bxe:Bxe_A0172 or sld:T261_0279 or chel:AL346_08095 or sami:SAMIE_1019030 | -
4-Aminobutyraldehyde:NAD+ oxidoreductase | 4-Aminobutanal + H2O + NADP ⇌ GABA + NADPH + 2 H+ | cytosol | 1.2.1.3 | sand:H3309_11305 or bxe:Bxe_A0172 or sld:T261_0279 or chel:AL346_08095 or sami:SAMIE_1019030 | -
1-pyrroline dehydrogenase | H2O + NAD + 4-Aminobutanal ⇌ NADH + 2 H+ + GABA | cytosol | 1.2.1.-, 1.2.1.19, 1.2.1.3 | sand:H3309_11305 or bxe:Bxe_A0172 or sld:T261_0279 or chel:AL346_08095 or sami:SAMIE_1019030 | -
Creatinine iminohydrolase | Creatinine + H2O + H+ ⇌ N-Methylhydantoin + NH3 | cytosol | 3.5.4.1, 3.5.4.21 | sfa:Sfla_2548 | -
N-Methylimidazolidine-2,4-dione amidohydrolase (ATP-hydrolysing) | 2 H2O + ATP + N-Methylhydantoin → N-Carbamoylsarcosine + ADP + Phosphate + 2 H+ | cytosol | 3.5.2.14 | nre:BES08_22295 or sfla:SPHFLASMR4Y_02617 | -
HPROa | trans-4-Hydroxy-L-proline + NAD ⇌ 3-Hydroxy-L-1-pyrroline-5-carboxylate + NADH + 2 H+ | cytosol | 1.5.1.2 | fpla:A4U99_07255 or sand:H3309_05685 | -
L-hydroxyproline dehydrogenase (NADP) | NADP + trans-4-Hydroxy-L-proline ⇌ NADPH + 2 H+ + 3-Hydroxy-L-1-pyrroline-5-carboxylate | cytosol | 1.5.1.2 | fpla:A4U99_07255 or sand:H3309_05685 | -
Succinyl-Coa:L-Arginine N2-Succinyltransferase | L-Arginine + Succinyl-CoA → CoA + H+ + N2-Succinyl-L-arginine | cytosol | 2.3.1.109 | sand:H3309_03355 | -
N2-Succinyl-L-Arginine Iminohydrolase (Decarboxylating) | N2-Succinyl-L-arginine + 2 H2O + 2 H+ → N2-Succinyl-L-ornithine + CO2 + 2 NH3 | cytosol | 2.6.1.69, 3.5.3.23 | sand:H3309_03345 | -
4-Guanidinobutanamide amidohydrolase | 4-Guanidinobutanamide + H2O → 4-Guanidinobutanoate + NH3 | cytosol | 3.5.1.4 | sand:H3309_04370 or vei:Veis_0353 or lagg:B0E33_10030 | -
N-Succinyl-L-Glutamate 5-Semialdehyde:Nad+ Oxidoreductase | N-Succinyl-L-glutamate 5-semialdehyde + H2O + NAD ⇌ N-Succinyl-L-glutamate + NADH + 2 H+ | cytosol | 1.2.1.-, 1.2.1.71 | sand:H3309_03350 | -
AGMATINE-DEIMINASE-RXN | Agmatine + H2O → NH3 + N-Carbamoylputrescine | cytosol | 3.5.3.12 | sand:H3309_05500 | -
N-Carbamoylputrescine amidohydrolase | N-Carbamoylputrescine + H2O + 2 H+ → Putrescine + CO2 + NH3 | cytosol | 3.5.1.53 | sand:H3309_05495 | -
D-Aspartate:2-oxoglutarate aminotransferase | D-Aspartate + 4-Hydroxy-2-oxoglutarate ⇌ 4-Hydroxy-L-glutamate + Oxaloacetate | cytosol | 2.6.1.21 | shum:STHU_25910 or sand:H3309_02210 | -
L-erythro-4-Hydroxyglutamate:NAD+ oxidoreductase | NADH + 2 H+ + 4-Hydroxy-L-glutamate ⇌ L-4-Hydroxyglutamatesemialdehyde + H2O + NAD | cytosol | 1.5.1.12, 1.5.99.8 | ssy:SLG_07080 | -
rxn05124 | gamma-L-Glutamylputrescine + H2O + O2 → gamma-glutamyl-gamma-butyraldehyde + NH3 + H2O2 | cytosol | 1.4.3.-, 1.4.3.M3 | achr:C2U31_18890 | -
cis-4-Hydroxy-D-proline:oxygen oxidoreductase (deaminating) | cis-4-Hydroxy-D-proline + O2 → 1-Pyrroline-4-hydroxy-2-carboxylate + H2O2 + H+ | cytosol | 1.4.3.3 | cse:Cseg_1016 | -
L-erythro-4-Hydroxyglutamate:2-oxoglutarate aminotransferase | (2S,4R)-2-amino-4-hydroxypentanedioate + 2-Oxoglutarate ⇌ (2R)-2-hydroxy-4-oxopentanedioate + L-Glutamate | cytosol | 2.6.1.1, 2.6.1.23 | sauo:BV401_01995 or sand:H3309_01115 | -
Amino-Acid N-Acetyltransferase | Acetyl-CoA + L-Glutamate → N-Acetyl-L-glutamate + CoA + H+ | cytosol | 2.3.1.1 | cmai:BFX80_02010 or hco:LOKO_00535 or swi:Swit_2685 or dfo:Dform_01666 or rge:RGE_12990 or rbn:RBXJA2T_00809 | -
ACETYLGLUTKIN-RXN | ATP + N-Acetyl-L-glutamate ⇌ n-acetylglutamyl-phosphate + ADP | cytosol | 2.7.2.8 | sand:H3309_02535 | -
N-Acetyl-G-Glutamyl-Phosphate Reductase, Irreversible, Mitochondrial | NADPH + H+ + n-acetylglutamyl-phosphate ⇌ 2-Acetamido-5-oxopentanoate + NADP + Phosphate | cytosol | 1.2.1.38 | smic:SmB9_28950 | -
2-N-acetyl-L-ornithine:2-oxoglutarate 5-aminotransferase | 2-Oxoglutarate + N-Acetylornithine ⇌ L-Glutamate + 2-Acetamido-5-oxopentanoate | cytosol | 2.6.1.11 | sand:H3309_03325 | -
2-N-acetyl-L-ornithine:L-glutamate N-acetyltransferase | N-Acetylornithine + L-Glutamate ⇌ Ornithine + N-Acetyl-L-glutamate | cytosol | 2.3.1.35 | swi:Swit_2685 | -
Carbamoyl-phosphate:L-ornithine carbamoyltransferase | Ornithine + Carbamoylphosphate → Citrulline + Phosphate + H+ | cytosol | 2.1.3.3 | smic:SmB9_19620 or csci:HDCHBGLK_00892 | -
N-acetyl-L-citrulline amidohydrolase | N-Acetyl-L-citrulline + H2O ⇌ Acetate + Citrulline | cytosol | 3.5.1.16 | bra:BRADO3421 | -
2-N-acetyl-L-ornithine amidohydrolase | H2O + N-Acetylornithine ⇌ Acetate + Ornithine | cytosol | 3.5.1.14, 3.5.1.16 | bra:BRADO3421 | -
Ornithine Decarboxylase | Ornithine + H+ → CO2 + Putrescine | cytosol | 4.1.1.17 | sand:H3309_11255 | -
L-Ornithine Ammonia-Lyase (Cyclizing; L-Proline-Forming) | Ornithine → L-Proline + NH3 | cytosol | 4.3.1.12 | span:AWL63_00435 | -
1-pyrroline-5-carboxylate reductase | L-Proline + NADP ⇌ 1-Pyrroline-5-carboxylate + NADPH + 2 H+ | cytosol | 1.5.1.2 | fpla:A4U99_07255 or sand:H3309_05685 | -
1-pyrroline-5-carboxylate reductase | NAD + L-Proline ⇌ NADH + 2 H+ + 1-Pyrroline-5-carboxylate | cytosol | 1.5.1.2 | fpla:A4U99_07255 or sand:H3309_05685 | -
Proline Racemase | L-Proline → D-Proline | cytosol | 5.1.1.4 | hdi:HDIA_0807 | -
D-Proline:oxygen oxidoreductase (deaminating) | D-Proline + O2 → 1-Pyrroline-2-carboxylate + H2O2 | cytosol | 1.4.3.3 | cse:Cseg_1016 | -
ATP-L-glutamate 5-phosphotransferase | ATP + L-Glutamate ⇌ L-Glutamyl 5-phosphate + ADP | cytosol | 2.7.2.11 | sand:H3309_16600 | -
Glutamate-5-Semialdehyde Dehydrogenase, Glyoxysome | NADPH + H+ + L-Glutamyl 5-phosphate → NADP + Phosphate + L-Glutamate5-semialdehyde | cytosol | 1.2.1.41 | sphm:G432_04180 | -
L-Glutamate 5-semialdehyde:NAD+ oxidoreductase | L-Glutamate5-semialdehyde + H2O + NAD ⇌ NADH + L-Glutamate + 2 H+ | cytosol | 1.2.1.88, 1.5.1.12 | ssy:SLG_07080 | -
Urea-1-carboxylate amidohydrolase | Allophanate + H2O + 3 H+ → 2 CO2 + 2 NH3 | cytosol | 3.5.1.54 | ndp:E2C04_14660 | -
L-arginine:pyruvate aminotransferase | Pyruvate + L-Arginine ⇌ L-Alanine + 2-Oxo-5-guanidinopentanoate | cytosol | 2.6.1.84 | sand:H3309_02615 | -

Subsystem: Arginine and proline metabolism